AGORA2 Ruthenibacterium lactatiformans 585 1: NAD metabolism
Organism: Ruthenibacterium lactatiformans 585 1
10 reactions and 8 genes.

1. NAD Kinase, EC 2.7.1.23
   ATP + NAD+ => ADP + H+ + NADP+  (cytosol)
   Genes: TQ39_RS00670

2. NAD kinase (dTTP), EC 2.7.1.23
   dTTP + NAD+ => dTDP + H+ + NADP+  (cytosol)
   Genes: TQ39_RS00670

3. Purine-Nucleoside Phosphorylase, EC 2.4.2.-, 2.4.2.1
   phosphate + N-Ribosylnicotinamide <=> H+ + Nicotinamide + alpha-D-Ribose 1-phosphate  (cytosol)
   Genes: TQ39_RS07170 or deoD

4. nicotinamidase, EC 3.5.1.19
   H2O + Nicotinamide => Nicotinate + Ammonium  (cytosol)
   Genes: TQ39_RS12360

5. NAPRTase, EC 2.4.2.11
   H+ + Nicotinate + 5-Phospho-alpha-D-ribose 1-diphosphate => Nicotinate D-ribonucleotide + Diphosphate  (cytosol)
   Genes: TQ39_RS06620

6. Nicotinate-Nucleotide Adenylyltransferase, EC 2.7.7.1, 2.7.7.18
   ATP + H+ + Nicotinate D-ribonucleotide => Deamino-NAD+ + Diphosphate  (cytosol)
   Genes: nadD

7. NAD synthase (nh3), EC 6.3.1.5, 6.3.5.1
   ATP + Deamino-NAD+ + Ammonium => AMP + H+ + NAD+ + Diphosphate  (cytosol)
   Genes: TQ39_RS00230

8. NAD Synthase (Glutamine-Hydrolysing), EC 6.3.5.1
   ATP + Deamino-NAD+ + L-glutamine + H2O => AMP + L-glutamate + H+ + NAD+ + Diphosphate  (cytosol)
   Genes: TQ39_RS00230

9. Nicotinate-nucleotide dimethylbenzimidazole phosphoribosyltransferase, EC 2.4.2.21
   5,6-Dimethylbenzimidazole + Nicotinate D-ribonucleotide => N1-(5-Phospho-alpha-D-ribosyl)-5,6-dimethylbenzimidazole + H+ + Nicotinate  (cytosol)
   Genes: cobT

10. nucleotide phosphatase, EC 2.4.2.1
   H+ + Nicotinate + alpha-D-Ribose 1-phosphate <=> Nicotinate D-ribonucleoside + phosphate  (cytosol)
   Genes: deoD or TQ39_RS07170